DNA damage response > nucleotide excision repair (NER) > transcription-coupled nucleotide excision repair (TC-NER) > deubiquitinase (UBP12-13)
Musa acuminata, MapMan bin assignment (PLAZA 5.0)

Identifier: 14.6.2.3
Parent bin: DNA damage response > nucleotide excision repair (NER) > transcription-coupled nucleotide excision repair (TC-NER)

Genes assigned to this bin (4):
Ma04_g29250, Ma04_g34960, Ma05_g02630, Ma10_g14710
